# Protein biosynthesis > organelle machinery > plastidial ribosome > large ribosomal subunit proteome > component psRPL23

Organism: Secale cereale
Source: MapMan bin assignment (PLAZA 5.0)

Genes assigned to this bin (3):
- GWHGASIY001708
- GWHGASIY019917
- GWHGASIY043551

Identifier: 17.7.2.1.21
Parent bin: Protein biosynthesis > organelle machinery > plastidial ribosome > large ribosomal subunit proteome
